Organism: Micromonospora orduensis. Proteins placed by automatic annotation (unreviewed entries).

Member: 6-carboxytetrahydropterin synthase (EC 4.1.2.50). Genes: FHG89_13685 (A0A5C4QTK2)
  7,8-dihydroneopterin 3'-triphosphate + H2O = 6-carboxy-5,6,7,8-tetrahydropterin + triphosphate + acetaldehyde + 2 H(+) [RHEA:27966]

Pathway: 7-cyano-7-deazaguanine biosynthesis (purine metabolism) in Micromonospora orduensis.
